MapMan bin: Protein biosynthesis > ribosome biogenesis > rRNA biosynthesis > post-transcriptional rRNA modification > pseudouridylation > H/ACA small nucleolar ribonucleoprotein (snoRNP) rRNA pseudouridylation complex > core component Nop10
Species: Brassica oleracea
Database: MapMan bin assignment (PLAZA 5.0)
Identifier: 17.1.1.2.2.1.3
Parent bin: Protein biosynthesis > ribosome biogenesis > rRNA biosynthesis > post-transcriptional rRNA modification > pseudouridylation > H/ACA small nucleolar ribonucleoprotein (snoRNP) rRNA pseudouridylation complex

Genes assigned to this bin (3):
- BolC7t40500H
- BolC8t51779H
- BolC9t54438H
